One subsystem of AGORA2 Rhodococcus erythropolis BG43, a genome-scale metabolic model of Rhodococcus erythropolis BG43, version 2.01: 12 reactions and 27 genes.

- Formate + NAD+ => CO2 + NADH in the cytosol. Formate Dehydrogenase (EC 1.2.1.2), encoded by (Rhodococcus_erythropolis_BG43__.RAST.CDS.6085 or Rhodococcus_erythropolis_BG43__.RAST.CDS.3643) or (Rhodococcus_erythropolis_BG43__.RAST.CDS.3644 or Rhodococcus_erythropolis_BG43__.RAST.CDS.6084).
- Oxidized ferredoxin + 2 L-glutamate <=> 2-Oxoglutarate + Reduced ferredoxin + L-glutamine in the cytosol. glu-L[c]:ferredoxin oxidoreductase (transaminating) (EC 1.4.7.1), encoded by Rhodococcus_erythropolis_BG43__.RAST.CDS.4086.
- CoA + H+ + L-malate <=> Acetyl-CoA + glyoxylate + H2O in the cytosol. Glyoxylate synthase, reversible (EC 2.3.3.9), encoded by Rhodococcus_erythropolis_BG43__.RAST.CDS.3088.
- glyoxylate + H2O + NAD+ => 2 H+ + NADH + oxalate(2-) in the cytosol. Glyoxylate Oxidase, encoded by Rhodococcus_erythropolis_BG43__.RAST.CDS.543 or Rhodococcus_erythropolis_BG43__.RAST.CDS.1842 or Rhodococcus_erythropolis_BG43__.RAST.CDS.6232 or Rhodococcus_erythropolis_BG43__.RAST.CDS.6593 or Rhodococcus_erythropolis_BG43__.RAST.CDS.6054 or Rhodococcus_erythropolis_BG43__.RAST.CDS.3245 or Rhodococcus_erythropolis_BG43__.RAST.CDS.97 or Rhodococcus_erythropolis_BG43__.RAST.CDS.1852 or Rhodococcus_erythropolis_BG43__.RAST.CDS.6346 or Rhodococcus_erythropolis_BG43__.RAST.CDS.339 or Rhodococcus_erythropolis_BG43__.RAST.CDS.6060 or Rhodococcus_erythropolis_BG43__.RAST.CDS.5492 or Rhodococcus_erythropolis_BG43__.RAST.CDS.4535 or Rhodococcus_erythropolis_BG43__.RAST.CDS.5439 or Rhodococcus_erythropolis_BG43__.RAST.CDS.4871.
- 3-hydroxypyruvate <=> 2-Hydroxy-3-oxopropanoate in the cytosol. hydroxypyruvate isomerase (EC 5.3.1.22), encoded by Rhodococcus_erythropolis_BG43__.RAST.CDS.2064.
- 2-Hydroxy-3-oxopropanoate + H+ + NADH => D-glycerate + NAD+ in the cytosol. tartronate semialdehyde reductase irreversible, encoded by Rhodococcus_erythropolis_BG43__.RAST.CDS.4594.
- 2-Hydroxy-3-oxopropanoate + H+ + NADPH <=> D-glycerate + NADP+ in the cytosol. tartronate semialdehyde reductase, NADP (EC 1.1.1.60), encoded by Rhodococcus_erythropolis_BG43__.RAST.CDS.4594.
- 2-phosphonatoglycolate(3-) + H2O => glycolate + phosphate in the cytosol. Phosphoglycolate Phosphatase (EC 3.1.3.18), encoded by Rhodococcus_erythropolis_BG43__.RAST.CDS.3496.
- glycolate + O2 => glyoxylate + Hydrogen peroxide in the cytosol. Glycolate oxidase (EC 1.1.3.15), encoded by unknown gene and (Rhodococcus_erythropolis_BG43__.RAST.CDS.5063 or Rhodococcus_erythropolis_BG43__.RAST.CDS.1222 or Rhodococcus_erythropolis_BG43__.RAST.CDS.25).
- glycolate + Ubiquinone-8 => glyoxylate + Ubiquinol-8 in the cytosol. Glycolate oxidase (EC 1.1.3.15), encoded by unknown gene and (Rhodococcus_erythropolis_BG43__.RAST.CDS.25 or Rhodococcus_erythropolis_BG43__.RAST.CDS.1222 or Rhodococcus_erythropolis_BG43__.RAST.CDS.5063) and unknown gene.
- glycolate + Menaquinone 8 => glyoxylate + Menaquinol 8 in the cytosol. Glycolate oxidase (EC 1.1.3.15), encoded by unknown gene and (Rhodococcus_erythropolis_BG43__.RAST.CDS.1222 or Rhodococcus_erythropolis_BG43__.RAST.CDS.25 or Rhodococcus_erythropolis_BG43__.RAST.CDS.5063) and unknown gene.
- 2-Demethylmenaquinone 8 + glycolate => 2-Demethylmenaquinol 8 + glyoxylate in the cytosol. Glycolate oxidase (EC 1.1.3.15), encoded by unknown genes and (Rhodococcus_erythropolis_BG43__.RAST.CDS.5063 or Rhodococcus_erythropolis_BG43__.RAST.CDS.1222 or Rhodococcus_erythropolis_BG43__.RAST.CDS.25).

Subsystem: Glyoxylate and dicarboxylate metabolism